MapMan bin: Chromatin organisation > post-translational histone modification > histone deacetylation > HD1 histone deacetylase family
Species: Triticum aestivum
Database: MapMan bin assignment (PLAZA 5.0)
Identifier: 12.3.2.1
Parent bin: Chromatin organisation > post-translational histone modification > histone deacetylation
Child terms with annotated genes: Chromatin organisation > post-translational histone modification > histone deacetylation > HD1 histone deacetylase family > class-I histone deacetylase activities (39); Chromatin organisation > post-translational histone modification > histone deacetylation > HD1 histone deacetylase family > class-II histone deacetylase (17); Chromatin organisation > post-translational histone modification > histone deacetylation > HD1 histone deacetylase family > class-III histone deacetylase (3)

Chromatin organisation > post-translational histone modification > histone deacetylation > HD1 histone deacetylase family > class-I histone deacetylase activities (39):
LOC123043015, LOC123044814, LOC123045390, LOC123050918, LOC123052628, LOC123053230, LOC123057774, LOC123060520, LOC123068176, LOC123069086, LOC123076722, LOC123077599, LOC123082164, LOC123094583, LOC123099675, LOC123102436, LOC123107401, LOC123108621, LOC123125147, LOC123127307, LOC123131883, LOC123134933, LOC123135857, LOC123136940, LOC123136961,
LOC123144362, LOC123148078, LOC123156061, LOC123169305, LOC123179759, LOC123180251, LOC123182168, LOC123184001, LOC123186877, LOC123188478, LOC123189139, LOC123189381, LOC543173, LOC780688

Chromatin organisation > post-translational histone modification > histone deacetylation > HD1 histone deacetylase family > class-II histone deacetylase (17):
LOC123102365, LOC123111077, LOC123052167, LOC123182168, LOC123075251, LOC780627, LOC123102904, LOC123120047, LOC123182498, LOC123188026, LOC123044286, LOC123070719, LOC123061227, LOC123134933, LOC123138381, LOC123057774, LOC123119551

Chromatin organisation > post-translational histone modification > histone deacetylation > HD1 histone deacetylase family > class-III histone deacetylase (3):
- LOC123148039 (histone deacetylase 2)
- LOC123156138 (histone deacetylase 2)
- LOC123165082 (histone deacetylase 2)
